Organism: Oropetium thomaeum
Source: MapMan bin assignment (PLAZA 5.0)

Genes assigned to this bin (1):
- Ot_Chr4_gn35060

MapMan bin: Protein biosynthesis > translation initiation > Pre-Initiation Complex (PIC) module > eIF2 Met-tRNA binding factor activity > eIF2 Met-tRNA binding factor complex > component eIF2-alpha
Identifier: 17.4.1.2.1.1
Parent bin: Protein biosynthesis > translation initiation > Pre-Initiation Complex (PIC) module > eIF2 Met-tRNA binding factor activity > eIF2 Met-tRNA binding factor complex
